A KEGG organism pathway
Organism: Bifidobacterium animalis subsp. lactis Bl-04 (Prokaryotes > Bacteria > Actinomycetota > Bifidobacterium)
Derived from the reference map by orthology, which does not show that the pathway is active here.

Reactions
* Phenylpyruvate <=> L-Phenylalanine. L-Phenylalanine + 2-Oxoglutarate <=> Phenylpyruvate + L-Glutamate (R00694, EC 2.6.1.1, 2.6.1.9). Catalysed by aspartate aminotransferase: Balac_0306; histidinol-phosphate aminotransferase: Balac_1224; aspartate aminotransferase: Balac_0255.

Compounds on the reference map, across all species
Pyruvate; Acetyl-CoA; Succinate; L-Phenylalanine; L-Tyrosine; Acetaldehyde; Succinyl-CoA; Fumarate; Phenylpyruvate; trans-Cinnamate; Benzoyl-CoA; Phenylacetyl-CoA; 2-Hydroxy-2,4-pentadienoate; Phenylacetaldehyde; 4-Hydroxyphenylacetate; 3-(2-Hydroxyphenyl)propanoate; trans-2-Hydroxycinnamate; alpha-Oxo-benzeneacetic acid; 3-Oxoadipyl-CoA; D-Phenylalanine; 2-Phenylacetamide; 2-Hydroxy-3-phenylpropenoate; N-Acetyl-L-phenylalanine; 4-Hydroxy-2-oxopentanoate; 3-(2,3-Dihydroxyphenyl)propanoate; Phenylacetylglutamine; 2-Hydroxy-6-oxonona-2,4-diene-1,9-dioate; Phenethylamine; 3-Hydroxyphenylacetate; Phenylacetylglycine; Phenyllactate; Phenylpropanoate; 2-Hydroxyphenylacetate; Phenylethyl alcohol; 2,6-Dihydroxyphenylacetate; Phenylacetic acid; 3-(3-Hydroxyphenyl)propanoic acid; cis-3-(Carboxy-ethyl)-3,5-cyclo-hexadiene-1,2-diol; trans-3-Hydroxycinnamate; cis-3-(3-Carboxyethenyl)-3,5-cyclohexadiene-1,2-diol; trans-2,3-Dihydroxycinnamate; 2-Hydroxy-6-ketononatrienedioate; 5-Carboxy-2-pentenoyl-CoA; (3S)-3-Hydroxyadipyl-CoA; Phenylglyoxylyl-CoA; 3-Oxo-5,6-dehydrosuberyl-CoA; 3-Oxo-5,6-dehydrosuberyl-CoA semialdehyde; 2-Oxepin-2(3H)-ylideneacetyl-CoA; 2-(1,2-Epoxy-1,2-dihydrophenyl)acetyl-CoA; Polyporic acid

The pathway described above: Phenylalanine metabolism - Bifidobacterium animalis subsp. lactis Bl-04
KEGG pathway blc00360
Class: Metabolism > Amino acid metabolism

Related pathways
* Glycolysis / Gluconeogenesis; Citrate cycle (TCA cycle); Tyrosine metabolism; Phenylalanine, tyrosine and tryptophan biosynthesis
